Heme O biosynthesis in Flavobacterium caseinilyticum

Class: Porphyrin-containing compound metabolism. Proteins placed by automatic annotation (unreviewed entries).

Sub-pathway: heme O from protoheme
Step 1 of 1: heme o synthase (EC 2.5.1.141). Genes: cyoE (E0F89_02885, A0A4R5B325)
  heme b + (2E,6E)-farnesyl diphosphate + H2O = Fe(II)-heme o + diphosphate [RHEA:28070]
